One subsystem of EMBL GEMs Kerstersia gyiorum CG1, a genome-scale metabolic model of Kerstersia gyiorum CG1: 28 reactions and 11 genes.
The model file names no subsystems; reactions are grouped by the subsystem or pathway that their identifiers have in BiGG, VMH, KEGG or MetaCyc, so a group may be only a fragment of its pathway.

1. 3,4DHBZt2
   3,4-Dihydroxybenzoate [extracellular space] ⇌ 3,4-Dihydroxybenzoate [periplasm]

2. DHCINM transport via diffusion  extracellular to periplasm
   3,4-Dihydroxy-trans-cinnamate [extracellular space] ⇌ 3,4-Dihydroxy-trans-cinnamate [periplasm]

3. 4-Hydroxybenzoate transport (extracellular)
   4-Hydroxybenzoate [extracellular space] ⇌ 4-Hydroxybenzoate [periplasm]
   Genes: WP_068372424.1

4. Benzoate transport via diffusion (extracellular to periplasm)
   Benzoate [extracellular space] ⇌ Benzoate [periplasm]
   Genes: WP_068372424.1

5. Cromate transport via diffusion (extracellular to periplasm)
   Chromate [extracellular space] ⇌ Chromate [periplasm]
   Genes: WP_068372424.1

6. Fatty acid (dodecanoate) transport via facilitated irreversible diffusion (extracellular to periplasm)
   Dodecanoate (n-C12:0) [extracellular space] → Dodecanoate (n-C12:0) [periplasm]
   Genes: ACEW7X_RS02180 [WP_068371065_1]

7. Fe-enterobactin transport via ton system (extracellular)
   Fe-enterobactin [extracellular space] + H+ [periplasm] → H+ [cytosol] + Fe-enterobactin [periplasm]
   Genes: WP_068367223.1 and ACEW7X_RS09230 [WP_068369599_1] and ACEW7X_RS02915 [WP_068375273_1] and WP_083969549.1

8. Ferulate transport via diffusion  extracellular to periplasm
   Ferulate [extracellular space] ⇌ Ferulate [periplasm]

9. Guanine transport via diffusion (extracellular to periplasm)
   Guanine [extracellular space] ⇌ Guanine [periplasm]
   Genes: WP_068372424.1

10. Hexadecanoate transport via facilitated irreversible diffusion (extracellular to periplasm)
   Hexadecanoate (n-C16:0) [extracellular space] → Hexadecanoate (n-C16:0) [periplasm]
   Genes: ACEW7X_RS02180 [WP_068371065_1]

11. Hexadecenoate transport via facilitated irreversible diffusion (extracellular to periplasm)
   Hexadecenoate (n-C16:1) [extracellular space] → Hexadecenoate (n-C16:1) [periplasm]
   Genes: ACEW7X_RS02180 [WP_068371065_1]

12. 4-hydroxyphenylacetate transport via diffusion (extracellular to periplasm)
   4-Hydroxyphenylacetate [extracellular space] ⇌ 4-Hydroxyphenylacetate [periplasm]

13. Isobutyrate transport via diffusion (extracellular to periplasm)
   Isobutyrate [extracellular space] ⇌ Isobutyrate [periplasm]
   Genes: WP_068372424.1

14. KDO(2)-lipid IV A transport via vector (periplasm to extracellular)
   KDO(2)-lipid IV(A) [periplasm] → KDO(2)-lipid IV(A) [extracellular space]

15. Octadecanoate transport via facilitated irreversible diffusion (extracellular to periplasm)
   Octadecanoate (n-C18:0) [extracellular space] → Octadecanoate (n-C18:0) [periplasm]
   Genes: ACEW7X_RS02180 [WP_068371065_1]

16. Octadecenoate (n-C18:1) transport via facilitated irreversible diffusion (extracellular to periplasm)
   Octadecenoate (n-C18:1) [extracellular space] → Octadecenoate (n-C18:1) [periplasm]
   Genes: ACEW7X_RS02180 [WP_068371065_1]

17. P Xylt1
   P-methyltoluene [extracellular space] ⇌ P-methyltoluene [periplasm]

18. Salmochelin S4 Fe III transport via ton system extracellular
   H+ [periplasm] + Salmochelin-S4-Fe-III [extracellular space] → H+ [cytosol] + Salmochelin-S4-Fe-III [periplasm]
   Genes: (WP_068367223.1 and ACEW7X_RS09230 [WP_068369599_1] and ACEW7X_RS02915 [WP_068375273_1] and WP_083969549.1) or (ACEW7X_RS09230 [WP_068369599_1] and ACEW7X_RS02915 [WP_068375273_1] and WP_083969395.1 and WP_083969549.1)

19. T4HCINNM transport via diffusion  extracellular to periplasm
   Trans 4 Hydroxycinnamate [extracellular space] ⇌ Trans 4 Hydroxycinnamate [periplasm]

20. Toluene  outer membrane porin transport
   Toluene [extracellular space] ⇌ Toluene [periplasm]
   Genes: WP_068372424.1

21. Tetradecanoate transport via facilitated irreversible diffusion (extracellular to periplasm)
   Tetradecanoate (n-C14:0) [extracellular space] → Tetradecanoate (n-C14:0) [periplasm]
   Genes: ACEW7X_RS02180 [WP_068371065_1]

22. Tetradecenoate transport via facilitated irreversible diffusion (extracellular to periplasm)
   Tetradecenoate (n-C14:1) [extracellular space] → Tetradecenoate (n-C14:1) [periplasm]
   Genes: ACEW7X_RS02180 [WP_068371065_1]

23. Vanillin transport via diffusion  extracellular to periplasm
   Vanillin [extracellular space] ⇌ Vanillin [periplasm]

24. Vanillate transport via diffusion  extracellular to periplasm
   Vanillate [extracellular space] ⇌ Vanillate [periplasm]

25. Novobiocin transport via diffusion (extracellular to periplasm)
   Novobiocin [extracellular space] ⇌ Novobiocin [periplasm]
   Genes: none (spontaneous)

26. Novobiocin transport via TolC system
   H+ [periplasm] + Novobiocin [periplasm] → H+ [cytosol] + Novobiocin [extracellular space]
   Genes: (WP_068370164.1 and WP_068370168.1 and WP_083969432.1) or (WP_068370164.1 and WP_068370168.1 and WP_083969548.1)

27. Rifampin transport via diffusion (extracellular to periplasm)
   Rifampin [extracellular space] ⇌ Rifampin [periplasm]
   Genes: none (spontaneous)

28. Rifampin transport via TolC system
   H+ [periplasm] + Rifampin [periplasm] → H+ [cytosol] + Rifampin [extracellular space]
   Genes: (WP_068370164.1 and WP_068370168.1 and WP_083969432.1) or (WP_068370164.1 and WP_068370168.1 and WP_083969548.1)

Genes: WP_068372424.1, ACEW7X_RS02180, WP_068367223.1, ACEW7X_RS09230, ACEW7X_RS02915, WP_083969549.1, WP_068370164.1, WP_068370168.1, WP_083969432.1, WP_083969548.1, WP_083969395.1

Subsystem: Transport, Outer Membrane